L-isoleucine biosynthesis in Hydrocarboniphaga effusa AP103

Class: Amino-acid biosynthesis. Proteins placed by automatic annotation (unreviewed entries).

Sub-pathway: 2-oxobutanoate from L-threonine
Step 1 of 1: threonine ammonia-lyase (EC 4.3.1.19). Genes: ilvA (WQQ_26680, I8HZP0)
  L-threonine = 2-oxobutanoate + NH4(+) [RHEA:22108]

Sub-pathway: L-isoleucine from 2-oxobutanoate
Step 1 of 4: acetolactate synthase (EC 2.2.1.6). Genes: WQQ_40170 (I7Z7K7), WQQ_40180 (I8T1P8), WQQ_07800 (I8T9W7)
  2 pyruvate + H(+) = (2S)-2-acetolactate + CO2 [RHEA:25249]
Step 2 of 4: ketol-acid reductoisomerase (NADP(+)) (EC 1.1.1.86); ketol-acid reductoisomerase [NAD(P)(+)] (EC 1.1.1.383). Genes: ilvC (WQQ_40190, I7Z729)
  (2R)-2,3-dihydroxy-3-methylbutanoate + NADP(+) = (2S)-2-acetolactate + NADPH + H(+) [RHEA:22068]
  (2R,3R)-2,3-dihydroxy-3-methylpentanoate + NADP(+) = (S)-2-ethyl-2-hydroxy-3-oxobutanoate + NADPH + H(+) [RHEA:13493]
Step 3 of 4: dihydroxy-acid dehydratase (EC 4.2.1.9). Genes: ilvD (WQQ_08450, I8TA17)
  (2R)-2,3-dihydroxy-3-methylbutanoate = 3-methyl-2-oxobutanoate + H2O [RHEA:24809]
  (2R,3R)-2,3-dihydroxy-3-methylpentanoate = (S)-3-methyl-2-oxopentanoate + H2O [RHEA:27694]
Step 3 of 4: dihydroxy-acid dehydratase (EC 4.2.1.9). Genes: ilvD (WQQ_05030, I8I311)
  (2R,3R)-2,3-dihydroxy-3-methylpentanoate = (S)-3-methyl-2-oxopentanoate + H2O [RHEA:27694]
  (2R)-2,3-dihydroxy-3-methylbutanoate = 3-methyl-2-oxobutanoate + H2O [RHEA:24809]
Step 4 of 4: branched-chain-amino-acid transaminase (EC 2.6.1.42). Genes: ilvE (WQQ_27040, I7ZBT8)
  L-leucine + 2-oxoglutarate = 4-methyl-2-oxopentanoate + L-glutamate [RHEA:18321]
  L-valine + 2-oxoglutarate = 3-methyl-2-oxobutanoate + L-glutamate [RHEA:24813]
  L-isoleucine + 2-oxoglutarate = (S)-3-methyl-2-oxopentanoate + L-glutamate [RHEA:24801]
Step 4 of 4: branched-chain-amino-acid transaminase (EC 2.6.1.42). Genes: WQQ_07790 (I7ZG11)
  L-isoleucine + 2-oxoglutarate = (S)-3-methyl-2-oxopentanoate + L-glutamate [RHEA:24801]
  L-valine + 2-oxoglutarate = 3-methyl-2-oxobutanoate + L-glutamate [RHEA:24813]
  L-leucine + 2-oxoglutarate = 4-methyl-2-oxopentanoate + L-glutamate [RHEA:18321]
